Pentose phosphate pathway - Methanococcoides methylutens
KEGG pathway mmet00030
Organism: Methanococcoides methylutens (Prokaryotes > Archaea > Methanobacteriota > Methanococcoides)
Genes are placed on KEGG's reference pathway by orthology. The organism may not use every step.
Class: Metabolism > Carbohydrate metabolism

The pentose phosphate pathway is a process of glucose turnover that produces NADPH as reducing equivalents and pentoses as essential parts of nucleotides. There are two different phases in the pathway. One is irreversible oxidative phase in which glucose-6P is converted to ribulose-5P by oxidative decarboxylation, and NADPH is generated. The other is reversible non-oxidative phase in which phosphorylated sugars are interconverted to generate xylulose-5P, ribulose-5P, and ribose-5P. Phosphoribosyl pyrophosphate (PRPP) formed from ribose-5P is an activated compound used in the biosynthesis of histidine and purine/pyrimidine nucleotides. This pathway map also shows the Entner-Doudoroff pathway where 6-P-gluconate is dehydrated and then cleaved into pyruvate and glyceraldehyde-3P.

[Pentose phosphate pathway, archaea, fructose-6P => ribose-5P (module M00580, complete in this genome)]
Step 1: D-Fructose 6-phosphate <=> D-arabino-Hex-3-ulose 6-phosphate. D-arabino-Hex-3-ulose 6-phosphate <=> D-Fructose 6-phosphate (R05339, EC 5.3.1.27). Catalysed by 6-phospho-3-hexuloisomerase: MCMEM_0118; 3-hexulose-6-phosphate synthase / 6-phospho-3-hexuloisomerase: MCMEM_0644.
Step 2: D-arabino-Hex-3-ulose 6-phosphate <=> D-Ribulose 5-phosphate. D-Ribulose 5-phosphate + Formaldehyde <=> D-arabino-Hex-3-ulose 6-phosphate (R05338, EC 4.1.2.43). Catalysed by bifunctional enzyme Fae/Hps: MCMEM_0222; 3-hexulose-6-phosphate synthase / 6-phospho-3-hexuloisomerase: MCMEM_0644.
Step 3: D-Ribulose 5-phosphate <=> D-Ribose 5-phosphate. D-Ribose 5-phosphate <=> D-Ribulose 5-phosphate (R01056, EC 5.3.1.6). Catalysed by ribose 5-phosphate isomerase A: MCMEM_1058.

[Further reactions]
D-Fructose 6-phosphate <=> alpha-D-Glucose 6-phosphate. alpha-D-Glucose 6-phosphate <=> D-Fructose 6-phosphate (R13199, EC 5.3.1.9). Catalysed by glucose-6-phosphate isomerase, archaeal: MCMEM_2009.
alpha-D-Glucose 6-phosphate <=> beta-D-Glucose 6-phosphate (R02739, EC 5.3.1.9). Catalysed by glucose-6-phosphate isomerase, archaeal: MCMEM_2009.
D-Fructose 1,6-bisphosphate <=> D-Glyceraldehyde 3-phosphate. D-Fructose 1,6-bisphosphate <=> Glycerone phosphate + D-Glyceraldehyde 3-phosphate (R01068, EC 4.1.2.13). Catalysed by fructose-bisphosphate aldolase, class II: MCMEM_0194; fructose-bisphosphate aldolase / 2-amino-3,7-dideoxy-D-threo-hept-6-ulosonate synthase: MCMEM_0229, MCMEM_1419.
D-Ribose 5-phosphate <=> 5-Phospho-alpha-D-ribose 1-diphosphate. ATP + D-Ribose 5-phosphate <=> AMP + 5-Phospho-alpha-D-ribose 1-diphosphate (R01049, EC 2.7.6.1). Catalysed by ribose-phosphate pyrophosphokinase: MCMEM_0106.
D-Fructose 1,6-bisphosphate => D-Fructose 6-phosphate. D-Fructose 1,6-bisphosphate + H2O <=> D-Fructose 6-phosphate + Orthophosphate (R00762, EC 3.1.3.11). Catalysed by fructose-1,6-bisphosphatase II: MCMEM_1843.
D-Fructose 6-phosphate => D-Fructose 1,6-bisphosphate. ADP + D-Fructose 6-phosphate <=> AMP + D-Fructose 1,6-bisphosphate (R05805, EC 2.7.1.146). Catalysed by ADP-dependent phosphofructokinase/glucokinase: MCMEM_1827, MCMEM_1828.
alpha-D-Glucose 6-phosphate <=> beta-D-Fructose 6-phosphate (R02740, EC 5.3.1.9). Catalysed by glucose-6-phosphate isomerase, archaeal: MCMEM_2009.
alpha-D-Ribose 1-phosphate <=> D-Ribose 5-phosphate (R01057, EC 5.4.2.2). Catalysed by phosphomannomutase / phosphoglucomutase: MCMEM_0312.
D-Ribose 1,5-bisphosphate <=> D-Ribulose 1,5-bisphosphate (R10555, EC 5.3.1.29). Catalysed by ribose 1,5-bisphosphate isomerase: MCMEM_0162.

[Compounds on the reference map, across all species]
Pyruvate; D-Glucose; D-Fructose 6-phosphate; D-Ribose 5-phosphate; D-Glyceraldehyde 3-phosphate; 5-Phospho-alpha-D-ribose 1-diphosphate; D-Ribose; 3-Phospho-D-glycerate; D-Glucono-1,5-lactone; D-Ribulose 5-phosphate; 2-Dehydro-3-deoxy-D-gluconate; beta-D-Glucose; D-Xylulose 5-phosphate; D-Gluconic acid; D-Glycerate; D-Erythrose 4-phosphate; 6-Phospho-D-gluconate; D-Fructose 1,6-bisphosphate; D-Glyceraldehyde; alpha-D-Ribose 1-phosphate; 2-Phospho-D-glycerate; alpha-D-Glucose 6-phosphate; 2-Deoxy-D-ribose 1-phosphate; 2-Deoxy-D-ribose 5-phosphate; D-Ribose 1,5-bisphosphate; beta-D-Glucose 6-phosphate; D-Ribulose 1,5-bisphosphate; 6-Phospho-2-dehydro-D-gluconate; D-Glucono-1,5-lactone 6-phosphate; Deoxyribose; Sedoheptulose; 2-Amino-2-deoxy-D-gluconate; 2-Dehydro-3-deoxy-6-phospho-D-gluconate; Sedoheptulose 7-phosphate; D-arabino-Hex-3-ulose 6-phosphate; 2-Keto-D-gluconic acid; D-Glucosaminate-6-phosphate

[Modules complete in this genome]
PRPP biosynthesis, ribose-5P => PRPP (M00005)
Pentose phosphate pathway, archaea, fructose-6P => ribose-5P (M00580)
Pentose bisphosphate pathway (nucleoside degradation), archaea, nucleoside/NMP => 3-PGA/glycerone phosphate (M00968)

[Related pathways]
Glycolysis / Gluconeogenesis; Pentose and glucuronate interconversions; Galactose metabolism; Purine metabolism; Pyrimidine metabolism; Histidine metabolism; Glyoxylate and dicarboxylate metabolism; Vitamin B6 metabolism
